Menaquinone biosynthesis in Candidatus Palibaumannia cicadellinicola

Class: Quinol/quinone metabolism. Proteins placed by automatic annotation (unreviewed entries).

Sub-pathway: menaquinol from 1,4-dihydroxy-2-naphthoate
Step 2 of 2: demethylmenaquinone methyltransferase (EC 2.1.1.163); 2-methoxy-6-polyprenyl-1,4-benzoquinol methylase (EC 2.1.1.201). Genes: ubiE (AB162_015, A0A0K2BKS6)
  a 2-demethylmenaquinol + S-adenosyl-L-methionine = a menaquinol + S-adenosyl-L-homocysteine + H(+) [RHEA:42640]
  a 2-methoxy-6-(all-trans-polyprenyl)benzene-1,4-diol + S-adenosyl-L-methionine = a 5-methoxy-2-methyl-3-(all-trans-polyprenyl)benzene-1,4-diol + S-adenosyl-L-homocysteine + H(+) [RHEA:28286]
